# Valine, leucine and isoleucine biosynthesis - Lacticaseibacillus rhamnosus GG
KEGG pathway lrh00290
Organism: Lacticaseibacillus rhamnosus GG (Prokaryotes > Bacteria > Bacilli > Lacticaseibacillus)
Projected from a reference pathway through KEGG orthologs, so not all of it need apply to this organism.
Class: Metabolism > Amino acid metabolism

Reactions
* Pyruvate => (S)-2-Acetolactate. (S)-2-Acetolactate + CO2 <=> 2 Pyruvate (R00226, EC 2.2.1.6). Catalysed by acetolactate synthase I/II/III large subunit: alsS (LGG_01899).
* 3-Methyl-2-oxobutanoic acid => L-Valine. L-Valine + 2-Oxoglutarate <=> 3-Methyl-2-oxobutanoic acid + L-Glutamate (R01214, EC 2.6.1.42). Catalysed by branched-chain amino acid aminotransferase: ilvE (LGG_02028).
* 2-Oxobutanoate => (S)-2-Aceto-2-hydroxybutanoate. Pyruvate + 2-Oxobutanoate <=> (S)-2-Aceto-2-hydroxybutanoate + CO2 (R08648, EC 2.2.1.6). Catalysed by acetolactate synthase I/II/III large subunit: alsS.
* (S)-3-Methyl-2-oxopentanoic acid => L-Isoleucine. L-Isoleucine + 2-Oxoglutarate <=> (S)-3-Methyl-2-oxopentanoic acid + L-Glutamate (R02199, EC 2.6.1.42). Catalysed by branched-chain amino acid aminotransferase: ilvE.
* L-Leucine <=> 4-Methyl-2-oxopentanoate. L-Leucine + 2-Oxoglutarate <=> 4-Methyl-2-oxopentanoate + L-Glutamate (R01090, EC 2.6.1.42). Catalysed by branched-chain amino acid aminotransferase: ilvE.
